Organism: Mus musculus (translated from human by orthology)
Evidence: text mining, prediction, high-throughput screens or automatic expansion of pathway diagrams; not curated as such by hand

Text-mined or predicted regulation:
- Rora (Nuclear receptor ROR-alpha) induces transcription of [this gene product] [ExTRI; PMID 21540300]
- Transcription factors without a cited paper, each regulates transcription of [this gene product]: Cebpa, Egr1, Ets1, Gata2, Prdm14, Tal1 [PAZAR, DoRothEA confidence D]; Ep300, Foxa1, Foxa2 [ENCODE-distal]; Hnf4a [ARACNe-GTEx, PAZAR, DoRothEA confidence D]

Target: Sult1b1
Identifier: Q9QWG7
Protein name: Sulfotransferase 1B1